Organism: Anthoceros agrestis
Source: MapMan bin assignment (PLAZA 5.0)

Genes assigned to this bin (1):
- AagrBONN_evm.TU.Sc2ySwM_228.4766

MapMan bin: Multi-process regulation > SnRK1-kinase regulatory system > SnRK1 protein kinase complex > catalytic subunit alpha
Identifier: 27.3.1.1
Parent bin: Multi-process regulation > SnRK1-kinase regulatory system > SnRK1 protein kinase complex
